EMBL GEMs Holophaga foetida DSM 6591: Reactions with no subsystem
Organism: Holophaga foetida DSM 6591
21 reactions and 21 genes.

- NAD+ + 1-Propanol <=> H+ + NADH + Propanal in the cytosol. Alcohol dehydrogenase (propanol) (EC 1.1.1.202), encoded by WP_005034318.1.
- Arsenate + Reduced thioredoxin => Arsenite + H2O + Oxidized thioredoxin in the cytosol. Arsenate reductase (thioredoxin) (EC 1.20.4.4), encoded by WP_005036526.1.
- (S)-3-Hydroxydodecanoyl-CoA <=> H2O + Trans Dodec 2 enoyl CoA in the cytosol. 3 hydroxyacyl CoA dehydratase  3 hydroxydodecanoyl CoA, encoded by WP_005032706.1.
- Oxidized glutathione + 2 H2O <=> 2 Reduced glutathione + Hydrogen peroxide in the extracellular space. Glutathione peroxidase, encoded by WP_005035198.1.
- Acetoacetyl-CoA + H+ + NADH <=> NAD+ + S 3 Hydroxybutyryl CoA in the cytosol. 3 hydroxyacyl CoA dehydrogenase  acetoacetyl CoA, encoded by WP_005037772.1.
- S 3 Hydroxybutyryl CoA <=> Crotonoyl-CoA + H2O in the cytosol. 3 hydroxyacyl CoA dehydratase  3 hydroxybutanoyl CoA, encoded by WP_005032706.1.
- 5-Formamido-1-(5-phospho-D-ribosyl)imidazole-4-carboxamide => H2O + IMP in the cytosol. IMP cyclohydrolase (EC 3.5.4.10), encoded by WP_043485805.1.
- (S)-2-Acetolactate + H+ + NADPH => (R)-2,3-Dihydroxy-3-methylbutanoate + NADP+ in the cytosol. Acetohydroxy acid isomeroreductase (EC 1.1.1.86), encoded by WP_005037245.1.
- CoA + NAD+ + 2R 2 Methyl 3 oxopropanoate => CO2 + NADH + Propanoyl-CoA in the cytosol. Methylmalonate semialdehyde dehydrogenase, encoded by WP_005038313.1.
- 3-Phospho-D-glyceroyl phosphate + ADP <=> 3-Phospho-D-glycerate + ATP in the cytosol. Phosphoglycerate kinase, encoded by WP_005032335.1.
- 3-Phospho-D-glycerate <=> D-Glycerate 2-phosphate in the cytosol. Phosphoglycerate mutase (EC 5.4.2.12), encoded by WP_005031600.1.
- 2 Reduced glutathione + S-Sulfo-L-cysteine <=> L-Cysteine + Oxidized glutathione + H+ + Sulfite in the cytosol. SCYSSL, no gene assigned.
- L-Cysteine + O-Succinyl-L-homoserine => H+ + Succinate + L Cystathionine in the cytosol. O succinylhomoserine lyase  L cysteine, no gene assigned.
- H2O + L Cystathionine => 2-Oxobutanoate + L-Cysteine + Ammonium in the cytosol. Cystathionine g lyase, encoded by WP_005037488.1.
- 0.000215957 10-Formyltetrahydrofolate + 0.497466 L-Alanine + 0.000215957 S-Adenosyl-L-methionine + 0.286451 L-Arginine + 0.233442 L-Asparagine + 0.233442 L-Aspartate + 52.4155 ATP + 0.00504062 Calcium + 0.00504062 Chloride + 0.000557809 CoA + 9.68419e-05 Co2+ + 0.129292 CTP + 0.000686609 Cu2+ + 0.0886878 L-Cysteine + 0.0253397 DATP + 0.0261638 DCTP + 0.0261638 DGTP + 0.0253397 DTTP + 0.000215957 FAD + 0.00650293 Fe2+ + 0.00756142 Fe3+ + 0.254849 L-Glutamine + 0.254849 L-Glutamate + 0.59329 Glycine + 0.208303 GTP + 47.0666 H2O + 0.0917461 L-Histidine + 0.281354 L-Isoleucine + 0.189029 Potassium + 0.436303 L-Leucine + 0.332324 L-Lysine + 0.148832 L-Methionine + 0.00840103 Magnesium + 0.000215957 5,10-Methylenetetrahydrofolate + 0.000669178 Mn2+ + 9.68419e-05 Menaquinol 8 + 0.00177318 NAD+ + 0.000432883 NADP+ + 0.179414 L-Phenylalanine + 0.214074 L-Proline + 0.000215957 Pyridoxal 5'-phosphate + 0.000215957 Riboflavin + 0.208977 L-Serine + 0.004201 Sulfate + 0.000215957 5,6,7,8-Tetrahydrofolate + 0.000215957 Thiamine diphosphate + 0.245675 L-Threonine + 0.0550478 L-Tryptophan + 0.133541 L-Tyrosine + 0.0968419 Undecaprenyl-diphospho-N-acetylmuramoyl-(N-acetylglucosamine)-L-ala-D-glu-meso-2,6-diaminopimeloyl-D-ala-D-ala + 0.139553 UTP + 0.409798 L-Valine + 0.000330231 Zinc => 52.2462 ADP + 52.2462 H+ + 52.242 Phosphate + 0.749462 Diphosphate in the cytosol. Biomass reaction, no gene assigned.
- H2O + L Cystathionine => L-Homocysteine + Ammonium + Pyruvate in the cytosol. Cystathionine b lyase, encoded by WP_005037488.1.
- L-Homocysteine + L-Serine => H2O + L Cystathionine in the cytosol. Cystathionine b synthase, no gene assigned.
- CoA + Pyruvate + Ferredoxin (oxidized form 4:2) <=> Acetyl-CoA + CO2 + H+ + Ferredoxin (reduced form 4:2) in the cytosol. Pyruvate synthase, encoded by WP_005037225.1 and WP_005037226.1 and WP_005037228.1 and WP_026938929.1.
- H+ + NADH + 2 NADP+ + Ferredoxin (reduced form 4:2) => NAD+ + 2 NADPH + Ferredoxin (oxidized form 4:2) in the cytosol. Ferredoxin : nadp reductase, encoded by WP_005036116.1.
- 2 S-Adenosyl-L-methionine + Coproporphyrinogen III + 2 NADPH + 2 Ferredoxin (oxidized form 4:2) => 2 CO2 + 2 5'-Deoxyadenosine + 2 H+ + 2 L-Methionine + 2 NADP+ + Protoporphyrinogen IX + 2 Ferredoxin (reduced form 4:2) in the cytosol. Oxygen Independent coproporphyrinogen-III oxidase, encoded by WP_005032990.1.
- 16 ATP + 16 H2O + 4 Ferredoxin (reduced form 4:2) + Nitrogen => 16 ADP + 6 H+ + H2 + 2 Ammonium + 16 Phosphate + 4 Ferredoxin (oxidized form 4:2) in the cytosol. Nitrogenase, encoded by (WP_005034263.1 and WP_005034268.1 and WP_005034270.1) or (WP_005034263.1 and WP_005034268.1 and WP_084053355.1).